One subsystem of Gut microbiome atlas model msp_1407, a genome-scale metabolic model of unclassified Lachnospiraceae (metagenomic species pangenome msp_1407): 15 reactions.
The model file names no subsystems; reactions are grouped by the subsystem or pathway that their identifiers have in BiGG, VMH, KEGG or MetaCyc, so a group may be only a fragment of its pathway.

1. 5-Aminolevulinate hydro-lyase(adding 5-aminolevulinate and, EC 4.2.1.24
   2 5-Aminolevulinate → 2 H2O + H+ + Porphobilinogen  (cytosol)

2. Porphobilinogen ammonia-lyase (polymerizing), EC 2.5.1.61, 4.3.1.8
   H2O + 4 Porphobilinogen → 4 NH3 + Hydroxymethylbilane  (cytosol)

3. Hydroxymethylbilane hydro-lyase(cyclizing), EC 4.2.1.75
   Hydroxymethylbilane ⇌ H2O + UroporphyrinogenIII  (cytosol)

4. (S)-4-Amino-5-oxopentanoate 4,5-aminomutase, EC 5.4.3.8
   5-Aminolevulinate ⇌ L-Glutamate1-semialdehyde  (cytosol)

5. L-glutamate-semialdehyde: NADP+, EC 1.2.1.70
   NADPH + H+ + L-Glutamyl-tRNA-Glu ⇌ NADP + L-Glutamate1-semialdehyde + tRNA-Glu  (cytosol)

6. L-Glutamate:tRNA(Glu) ligase (AMP-forming), EC 6.1.1.17, 6.1.1.24
   ATP + L-Glutamate + H+ + tRNA-Glu → PPi + AMP + L-Glutamyl-tRNA-Glu  (cytosol)

7. alpha-ribazole 5-phosphate phosphatase, EC 3.1.3.73
   H2O + alpha-Ribazole 5'-phosphate → Phosphate + H+ + alpha-Ribazole  (cytosol)

8. L-threonine-O-3-phosphate carboxy-lyase, EC 4.1.1.81
   H+ + L-Threonine phosphate → CO2 + (R)-1-Aminopropan-2-yl phosphate  (cytosol)

9. coproporphyrinogen-III:S-adenosyl-L-methionine, EC 1.3.99.22
   2 S-Adenosyl-L-methionine + CoproporphyrinogenIII ⇌ 2 CO2 + 2 L-Methionine + ProtoporphyrinogenIX + 2 5'-Deoxyadenosine  (cytosol)

10. Protoporphyrinogen-IX:oxygen oxidoreductase, EC 1.3.3.4
   3 O2 + 2 ProtoporphyrinogenIX → 6 H2O + 2 Protoporphyrin  (cytosol)

11. Protoporphyrin ferro-lyase, EC 4.99.1.1
   Protoporphyrin + Fe2+ → Heme + 2 H+  (cytosol)

12. cob(I)alamin adenosyltransferase, EC 2.5.1.17
   ATP + Cbl ⇌ Calomide + Triphosphate  (cytosol)

13. ATP:cob(I)yrinic acid-a,c-diamide Cobeta-adenosyltransferase, EC 2.5.1.17
   Triphosphate + Adenosyl cobyrinate diamide → ATP + Cob(I)yrinate diamide  (cytosol)

14. ATP:cobinamide Cobeta-adenosyltransferase, EC 2.5.1.17
   Triphosphate + Adenosyl cobinamide → ATP + Cobinamide  (cytosol)

15. cob(II)yrinic acid-a,c-diamide:FMN oxidoreductase, EC 1.16.8.1
   FMNH2 + 2 Cob(II)yrinate diamide → FMN + 2 H+ + 2 Cob(I)yrinate diamide  (cytosol)

Subsystem: Porphyrin and chlorophyll metabolism